MapMan bin: Protein homeostasis > ubiquitin-proteasome system > ubiquitin-fold protein deconjugation > ubiquitin deconjugation > UBP deubiquitinase activities > deubiquitinase (UBP5/8-11)
Species: Saccharum spontaneum
Database: MapMan bin assignment (PLAZA 5.0)
Identifier: 19.2.3.1.1.3
Parent bin: Protein homeostasis > ubiquitin-proteasome system > ubiquitin-fold protein deconjugation > ubiquitin deconjugation > UBP deubiquitinase activities

Genes assigned to this bin (14):
Sspon.01G0016430-1A, Sspon.01G0016430-1P, Sspon.01G0016430-1T, Sspon.01G0016430-2C, Sspon.02G0023940-2B, Sspon.02G0023940-3C, Sspon.02G0023940-4D, Sspon.02G0031720-1A, Sspon.02G0031720-2B, Sspon.02G0031720-3C, Sspon.02G0031720-4D, Sspon.06G0013960-1A, Sspon.06G0013960-2C, Sspon.06G0013960-3D
